Organism: Calditerrivibrio nitroreducens DSM 19672. Proteins placed by automatic annotation (unreviewed entries).

Sub-pathway: cob(II)yrinate a,c-diamide from sirohydrochlorin (anaerobic route)
Step 6 of 10: cobalt-precorrin-5B (C(1))-methyltransferase (EC 2.1.1.195). Genes: cbiD (Calni_2123, E4TKE1)
  Co-precorrin-5B + S-adenosyl-L-methionine = Co-precorrin-6A + S-adenosyl-L-homocysteine [RHEA:26285]
Step 10 of 10: cobyrinate a,c-diamide synthase (glutamine-hydrolyzing) (EC 6.3.5.11). Genes: cbiA (Calni_2110, E4TKC8)
  cob(II)yrinate + 2 L-glutamine + 2 ATP + 2 H2O = cob(II)yrinate a,c diamide + 2 L-glutamate + 2 ADP + 2 phosphate + 2 H(+) [RHEA:26289]

Sub-pathway: adenosylcobalamin from cob(II)yrinate a,c-diamide
Step 2 of 7: corrinoid adenosyltransferase (EC 2.5.1.17). Genes: Calni_1215 (E4TIZ1)
  2 cob(II)yrinate a,c diamide + reduced [electron-transfer flavoprotein] + 2 ATP = 2 adenosylcob(III)yrinate a,c-diamide + 2 triphosphate + oxidized [electron-transfer flavoprotein] + 3 H(+) [RHEA:11528]
  2 cob(II)alamin + reduced [electron-transfer flavoprotein] + 2 ATP = 2 adenosylcob(III)alamin + 2 triphosphate + oxidized [electron-transfer flavoprotein] + 3 H(+) [RHEA:28671]
Step 5 of 7: adenosylcobinamide-phosphate guanylyltransferase (EC 2.7.7.62); adenosylcobinamide kinase (EC 2.7.1.156). Genes: Calni_1885 (E4TGZ1)
  adenosylcob(III)inamide phosphate + GTP + H(+) = adenosylcob(III)inamide-GDP + diphosphate [RHEA:22712]
  adenosylcob(III)inamide + ATP = adenosylcob(III)inamide phosphate + ADP + H(+) [RHEA:15769]
  adenosylcob(III)inamide + GTP = adenosylcob(III)inamide phosphate + GDP + H(+) [RHEA:15765]
Step 7 of 7: adenosylcobinamide-GDP ribazoletransferase (EC 2.7.8.26). Genes: cobS (Calni_1888, E4TGZ4)
  alpha-ribazole + adenosylcob(III)inamide-GDP = adenosylcob(III)alamin + GMP + H(+) [RHEA:16049]
  alpha-ribazole 5'-phosphate + adenosylcob(III)inamide-GDP = adenosylcob(III)alamin 5'-phosphate + GMP + H(+) [RHEA:23560]

Not placed at a step:
Other members. Genes: Calni_2116 (E4TKD4), Calni_2117 (E4TKD5), Calni_2118 (E4TKD6), cobQ (Calni_2120, E4TKD8), cobD (Calni_2121, E4TKD9), Calni_2124 (E4TKE2), Calni_2125 (E4TKE3), Calni_2127 (E4TKE5)

Pathway: adenosylcobalamin biosynthesis (cofactor biosynthesis) in Calditerrivibrio nitroreducens DSM 19672.
